# Protein biosynthesis > organelle machinery > plastidial ribosome > small ribosomal subunit proteome > component psPSRP3

Organism: Acer truncatum
Source: MapMan bin assignment (PLAZA 5.0)

Genes assigned to this bin (1):
- Atru.chr11.1298

Identifier: 17.7.2.2.23
Parent bin: Protein biosynthesis > organelle machinery > plastidial ribosome > small ribosomal subunit proteome
